EMBL GEMs Rhizobium oryziradicis N19: Glycolysis / Gluconeogenesis
Organism: Rhizobium oryziradicis N19
18 reactions and 27 genes.
The model file names no subsystems; reactions are grouped by the subsystem or pathway that their identifiers have in BiGG, VMH, KEGG or MetaCyc, so a group may be only a fragment of its pathway.

reaction | equation | compartment | EC | gene rule | PMID
Alcohol dehydrogenase (ethanol, NADP) | Ethanol + NADP+ <-> Acetaldehyde + H+ + NADPH | cytosol | 1.1.1.1, 1.1.1.184, 1.1.1.2 | WP_075638605.1 or WP_075639785.1 | -
Enolase | D-Glycerate 2-phosphate <-> H2O + Phosphoenolpyruvate | cytosol | 4.2.1.11 | WP_075640919.1 | -
Pyruvate kinase | ADP + H+ + Phosphoenolpyruvate -> ATP + Pyruvate | cytosol | 2.7.1.40 | WP_075639584.1 or WP_075641076.1 | -
L-lactate dehydrogenase | L-Lactate + NAD+ <-> H+ + NADH + Pyruvate | cytosol | 1.1.1.27 | WP_075641637.1 | -
Fructose-bisphosphatase | D-Fructose 1,6-bisphosphate + H2O -> D-Fructose 6-phosphate + Phosphate | cytosol | 3.1.3.11 | WP_075637754.1 | -
Glucose-6-phosphate isomerase | D-Glucose 6-phosphate <-> D-Fructose 6-phosphate | cytosol | 5.3.1.9 | WP_075639029.1 | -
Hexokinase (D-glucose:ATP) | ATP + D-Glucose -> ADP + D-Glucose 6-phosphate + H+ | cytosol | 2.7.1.2 | WP_075638543.1 or WP_075639367.1 or WP_075641767.1 or WP_083638624.1 | -
PEPCK re | GTP + Oxaloacetate -> CO2 + GDP + Phosphoenolpyruvate | cytosol | 4.1.1.32 | WP_075641277.1 | -
Phosphoglycerate mutase | D-Glycerate 2-phosphate <-> 3-Phospho-D-glycerate | cytosol | 5.4.2.12 | WP_075638085.1 or WP_075638895.1 or WP_075639179.1 | -
Phosphoglycerate kinase | 3-Phospho-D-glycerate + ATP <-> 3-Phospho-D-glyceroyl phosphate + ADP | cytosol | 2.7.2.3 | WP_075639604.1 | -
Glyceraldehyde-3-phosphate dehydrogenase | Glyceraldehyde 3-phosphate + NAD+ + Phosphate <-> 3-Phospho-D-glyceroyl phosphate + H+ + NADH | cytosol | 1.2.1.59 | WP_075639610.1 | -
Triose-phosphate isomerase | Dihydroxyacetone phosphate <-> Glyceraldehyde 3-phosphate | cytosol | 5.3.1.1 | WP_075638451.1 or WP_075639604.1 or WP_075641167.1 | -
1,4-alpha-glucan branching enzyme (glycogen -> bglycogen) | Glycogen -> Branching glycogen | cytosol | 2.4.1.18 | WP_075639545.1 | -
Glycogen phosphorylase | Branching glycogen + Phosphate -> D-Glucose 1-phosphate | cytosol | 2.4.1.1 | WP_075639546.1 | -
Glucose-1-phosphate adenylyltransferase | ATP + D-Glucose 1-phosphate + H+ -> ADPglucose + Diphosphate | cytosol | 2.7.7.27 | WP_075639544.1 or WP_075639564.1 | -
Glycogen synthase (ADPGlc) | ADPglucose -> ADP + Glycogen + H+ | cytosol | 2.4.1.21 | WP_075639543.1 | -
Glycogen phosphorylase | Glycogen + Phosphate -> D-Glucose 1-phosphate | cytosol | - | WP_075639545.1 or WP_075639546.1 or WP_075641761.1 | -
Glycogen debranching enzyme (bglycogen -> glycogen) | Branching glycogen -> Glycogen | cytosol | 2.4.1.18 | WP_075639770.1 | -

Genes: WP_075638605.1, WP_075639785.1, WP_075640919.1, WP_075637754.1, WP_075639610.1, WP_075639545.1, WP_075639546.1, WP_075641761.1, WP_075639543.1, WP_075639770.1, WP_075639544.1, WP_075639564.1, WP_075638543.1, WP_075639367.1, WP_075641767.1, WP_083638624.1, WP_075641637.1, WP_075641277.1, WP_075639029.1, WP_075639604.1, WP_075638085.1, WP_075638895.1, WP_075639179.1, WP_075639584.1, WP_075641076.1, WP_075638451.1, WP_075641167.1